Oxidative phosphorylation in Magnaporthiopsis poae ATCC 64411

Class: Energy metabolism. Proteins placed by automatic annotation (unreviewed entries).

Other members. Genes: MAPG_02774 (A0A0C4DS97), MAPG_05352 (A0A0C4DZ63), MAPG_08458 (A0A0C4E7E5), MAPG_12054 (A0A0C4EGR2)
